Amino acid metabolism > biosynthesis > aspartate family > aspartate-derived amino acids > lysine > hydroxy-tetrahydrodihydrodipicolinate reductase
Olea europaea, MapMan bin assignment (PLAZA 5.0)

Identifier: 4.1.2.2.3.2
Parent bin: Amino acid metabolism > biosynthesis > aspartate family > aspartate-derived amino acids > lysine

Genes assigned to this bin (2):
- Oeu016121.2
- Oeu050828.1
